TRNA-queuosine biosynthesis in Borreliella bissettiae DN127

Class: tRNA modification. Proteins placed by automatic annotation (unreviewed entries).

Member: tRNA-guanosine(34) preQ1 transglycosylase (EC 2.4.2.29). Genes: tgt (BbiDN127_0825, G0AMP6)
  7-aminomethyl-7-carbaguanine + guanosine(34) in tRNA = 7-aminomethyl-7-carbaguanosine(34) in tRNA + guanine [RHEA:24104]
Member: S-adenosylmethionine:tRNA ribosyltransferase-isomerase (EC 2.4.99.17). Genes: queA (BbiDN127_0021, G0AKI5)
  7-aminomethyl-7-carbaguanosine(34) in tRNA + S-adenosyl-L-methionine = epoxyqueuosine(34) in tRNA + adenine + L-methionine + 2 H(+) [RHEA:32155]
